Metabolic network rhea_THEAC of Thermoplasma acidophilum (strain ATCC 25905 / DSM 1728 / JCM 9062 / NBRC 15155 / AMRC-C165): one group of reactions.

- ADP + H(+) + phosphate <=> ATP + H2O [generic compartment 1]. Genes: Ta0835 or Ta0570 or Ta0057

Group: Isomerases: isomerases altering macromolecular conformation (EC 5.6)
